# Nutrient uptake > transition metal homeostasis > transport

Organism: Oryza sativa Japonica Group
Source: MapMan bin assignment (MapMan store resource 541)

Nutrient uptake > transition metal homeostasis > transport > ferric-citrate complex transporter (FRD) (3):
- LOC4348274 (protein DETOXIFICATION 42)
- LOC4332069 (protein DETOXIFICATION 42)
- LOC107275911 (protein DETOXIFICATION 42)

Nutrient uptake > transition metal homeostasis > transport > iron transporter (VIT) (2):
LOC4336075, LOC4346978

Nutrient uptake > transition metal homeostasis > transport > iron transporter (PIC) (2):
LOC4328550, LOC4341611

Nutrient uptake > transition metal homeostasis > transport > metal cation transporter (NRAMP) (2):
LOC4352640, LOC4332012

Nutrient uptake > transition metal homeostasis > transport > molybdate transporter (MOT) (2):
- LOC4325919 (molybdate transporter 2)
- LOC4344419 (molybdate transporter 1)

Nutrient uptake > transition metal homeostasis > transport > iron cation transporter (MAR1) (2):
- LOC107276535 (solute carrier family 40 member 3, chloroplastic)
- LOC4352522 (solute carrier family 40 member 2, chloroplastic-like)

Nutrient uptake > transition metal homeostasis > transport > metal chelator nicotianamine transporter (TCR) (3):
LOC9272544 LOC4330257 LOC4349793

Nutrient uptake > transition metal homeostasis > transport > iron/zinc cation transporter (Fe/Zn-CDF) (1):
- LOC4332819 (metal tolerance protein 2)

Nutrient uptake > transition metal homeostasis > transport > manganese cation transporter (Mn-CDF) (5):
LOC4325974, LOC4327371, LOC4330894, LOC4332125, LOC4339024

Nutrient uptake > transition metal homeostasis > transport > copper transporter (COPT) (7):
LOC4324611, LOC4338846, LOC4324610, LOC9269583, LOC4347173, LOC107277569, LOC9268111

Nutrient uptake > transition metal homeostasis > transport > zinc cation transporter (Zn-CDF) (3):
- LOC4331262 (metal tolerance protein C2)
- LOC4337694 (metal tolerance protein 1-like)
- LOC4345598 (Metal tolerance protein 8)

Nutrient uptake > transition metal homeostasis > transport > mitochondrial iron cation transporter (MFL) (1):
- LOC4324463 (protein MITOFERRINLIKE 1, chloroplastic)

Nutrient uptake > transition metal homeostasis > transport > ferric cation-chelator transporter (YSL) (18):
- LOC4326360 (probable metal-nicotianamine transporter YSL1)
- LOC4327424 (probable metal-nicotianamine transporter YSL18)
- LOC4328077 (probable metal-nicotianamine transporter YSL7)
- LOC4328078 (probable metal-nicotianamine transporter YSL8)
- LOC4330161 (metal-nicotianamine transporter YSL2-like)
- LOC4335676 (probable metal-nicotianamine transporter YSL6)
- LOC4335677 (probable metal-nicotianamine transporter YSL5)
- LOC4336441 (probable metal-nicotianamine transporter YSL13)
- LOC4336442 (probable metal-nicotianamine transporter YSL12)
- LOC4336445 (probable metal-nicotianamine transporter YSL11)
- LOC4336545 (probable metal-nicotianamine transporter YSL9)
- LOC4336546 (probable metal-nicotianamine transporter YSL16)
- LOC4337382 (probable metal-nicotianamine transporter YSL10)
- LOC4338223 (probable metal-nicotianamine transporter YSL3)
- LOC4338224 (probable metal-nicotianamine transporter YSL4)
- LOC4345163 (probable metal-nicotianamine transporter YSL17)
- LOC9267947 (probable metal-nicotianamine transporter YSL14)
- LOC9268232 (iron-phytosiderophore transporter YSL15-like)

Nutrient uptake > transition metal homeostasis > transport > transition metal cation transporter (IREG) (1):
- LOC4341302 (solute carrier family 40 member 1-like)

Identifier: 25.4.4
Parent bin: Nutrient uptake > transition metal homeostasis
Child terms with annotated genes: Nutrient uptake > transition metal homeostasis > transport > ferric-citrate complex transporter (FRD) (3); Nutrient uptake > transition metal homeostasis > transport > iron transporter (VIT) (2); Nutrient uptake > transition metal homeostasis > transport > iron transporter (PIC) (2); Nutrient uptake > transition metal homeostasis > transport > metal cation transporter (NRAMP) (2); Nutrient uptake > transition metal homeostasis > transport > molybdate transporter (MOT) (2); Nutrient uptake > transition metal homeostasis > transport > iron cation transporter (MAR1) (2); Nutrient uptake > transition metal homeostasis > transport > metal chelator nicotianamine transporter (TCR) (3); Nutrient uptake > transition metal homeostasis > transport > iron/zinc cation transporter (Fe/Zn-CDF) (1); Nutrient uptake > transition metal homeostasis > transport > manganese cation transporter (Mn-CDF) (5); Nutrient uptake > transition metal homeostasis > transport > copper transporter (COPT) (7); Nutrient uptake > transition metal homeostasis > transport > zinc cation transporter (Zn-CDF) (3); Nutrient uptake > transition metal homeostasis > transport > mitochondrial iron cation transporter (MFL) (1); Nutrient uptake > transition metal homeostasis > transport > ferric cation-chelator transporter (YSL) (18); Nutrient uptake > transition metal homeostasis > transport > transition metal cation transporter (IREG) (1)
